Pathway: Chlorocyclohexane and chlorobenzene degradation - Schlesneria sp. DSM 10557
KEGG pathway schl00361
Organism: Schlesneria sp. DSM 10557 (Prokaryotes > Bacteria > Planctomycetota > Schlesneria)
Projected from a reference pathway through KEGG orthologs, so not all of it need apply to this organism.
Only part of this genome's gene assignments is listed here.
Class: Metabolism > Xenobiotics biodegradation and metabolism

Reactions
  4-Chlorocatechol => 5-Chloro-2-hydroxymuconic semialdehyde. 4-Chlorocatechol + Oxygen <=> 5-Chloro-2-hydroxymuconic semialdehyde (R05406, EC 1.13.11.2). Catalysed by catechol 2,3-dioxygenase: QJS52_06575.
